superpathway of L-threonine biosynthesis

Organism: Olea europaea var. sylvestris
Source: Oeuropaea_sylvestrisCyc enzyme list, placed on PMN pathways by enzyme name (computationally predicted pathway/genome database)

Identifier: THRESYN-PWY
Pathway class: L-threonine Biosynthesis
Sub-pathways: L-aspartate biosynthesis; L-threonine biosynthesis; L-homoserine biosynthesis
Evidence in the reference record: computational

Summary (from the reference record of this pathway):
In AraCyc: The gene(s) encoding for the enzymes involved in threonine biosynthesis in Arabidopsis thaliana and other plants have been cloned followed by subsequent enzyme purification and identification of their functions [PMID 009501134] [PMID 9636674] [PMID 10429206]. The computational assignments of enzymes and genes to the pathway remain to be validated. In the meantime, more information on curated enzymes from other species can be obtained by clicking on the unification link for this pathway in MetaCyc (see below).

Reaction steps:
[L-aspartate biosynthesis]
1. oxaloacetate + L-glutamate <=> L-aspartate + 2-oxoglutarate (EC 2.6.1.1; ASPAMINOTRANS-RXN)
   enzyme: aspartate transaminase, encoded by Oeu032173.1, Oeu064590.1, Oeu012639.1, Oeu034199.1, Oeu022403.1, Oeu028170.2, Oeu056773.1, Oeu053250.2, Oeu053564.1, Oeu011270.1, Oeu040712.1, Oeu051794.2
[L-homoserine biosynthesis]
2. L-aspartate + ATP => L-aspartyl-4-phosphate + ADP (EC 2.7.2.4; ASPARTATEKIN-RXN)
   enzyme: aspartate kinase, encoded by Oeu023196.1, Oeu028109.1, Oeu035382.1, Oeu003420.2
3. L-aspartyl-4-phosphate + NADPH + H+ <=> L-aspartate 4-semialdehyde + phosphate + NADP+ (EC 1.2.1.11; ASPARTATE-SEMIALDEHYDE-DEHYDROGENASE-RXN)
   enzyme: aspartate-semialdehyde dehydrogenase, encoded by Oeu044002.1
4. L-aspartate 4-semialdehyde + NAD(P)H + H+ => L-homoserine + NAD(P)+ (EC 1.1.1.3; HOMOSERDEHYDROG-RXN)
   enzyme: homoserine dehydrogenase, encoded by Oeu032072.1, Oeu023196.1, Oeu020543.1, Oeu028109.1
[L-threonine biosynthesis]
5. L-homoserine + ATP => H+ + O-phospho-L-homoserine + ADP (EC 2.7.1.39; HOMOSERKIN-RXN)
   enzyme: homoserine kinase, encoded by Oeu005953.1
6. O-phospho-L-homoserine + H2O => phosphate + L-threonine (EC 4.2.3.1; THRESYN-RXN)
   enzyme: threonine synthase, encoded by Oeu058714.2, Oeu051309.1, Oeu047967.1, Oeu047968.1, Oeu007570.1

Genes (25): Oeu032173.1, Oeu064590.1, Oeu012639.1, Oeu034199.1, Oeu022403.1, Oeu028170.2, Oeu056773.1, Oeu053250.2, Oeu053564.1, Oeu011270.1, Oeu040712.1, Oeu051794.2, Oeu023196.1, Oeu028109.1, Oeu035382.1, Oeu003420.2, Oeu044002.1, Oeu032072.1, Oeu020543.1, Oeu005953.1, Oeu058714.2, Oeu051309.1, Oeu047967.1, Oeu047968.1, Oeu007570.1
